Clusters of the STRING functional association network
Organism: Aspergillus sclerotialis

Spliceosomal snRNP complex: PHISCL_10205 (Uncharacterized protein); PHISCL_10213 (Small nuclear ribonucleoprotein Sm D3); PHISCL_09655 (WD repeat-containing protein); PHISCL_09309 (Uncharacterized protein); PHISCL_09599 (Spliceosomal protein DIB1); PHISCL_09210 (Helicase); PHISCL_08242 (Uncharacterized protein); PHISCL_07677 (Matrin-type domain-containing protein); PHISCL_07613 (Factor 8); PHISCL_11209 (Factor 8); PHISCL_09031 (Uncharacterized protein); PHISCL_09003 (DNA binding protein SART-1); PHISCL_07368 (Factor 8); PHISCL_06392 (Uncharacterized protein); PHISCL_07612 (Factor 8); PHISCL_05643 (DUF866 domain-containing protein); PHISCL_08939 (Tr-type G domain-containing protein); PHISCL_08404 (Splicing factor subunit); PHISCL_04033 (U1 small nuclear ribonucleoprotein C); PHISCL_04876 (Uncharacterized protein); PHISCL_04886 (Splicing factor); PHISCL_05642 (Uncharacterized protein); PHISCL_09063 (WD_REPEATS_REGION domain-containing protein); PHISCL_05546 (Thermotolerance protein); PHISCL_08940 (Uncharacterized protein); PHISCL_03341 (C2H2-type domain-containing protein); PHISCL_03410 (Small nuclear ribonucleoprotein); PHISCL_04460 (Splicing factor); PHISCL_08733 (Small nuclear ribonucleoprotein); PHISCL_01822 (GTP-binding protein EsdC); PHISCL_02962 (Small nuclear ribonucleoprotein Sm D2); PHISCL_01702 (Factor Prp1); PHISCL_05913 (Factor ini1); PHISCL_00690 (Pre-mRNA-splicing factor rse1); PHISCL_06402 (Uncharacterized protein); PHISCL_06197 (SF3b1 domain-containing protein); PHISCL_01612 (Splicing factor 3b); PHISCL_01487 (RRM domain-containing protein); PHISCL_01099 (Small nuclear ribonucleoprotein); PHISCL_01714 (RRM domain-containing protein)
U2 snRNP, and U1 snRNA binding: PHISCL_10213 (Small nuclear ribonucleoprotein Sm D3); PHISCL_09309 (Uncharacterized protein); PHISCL_07677 (Matrin-type domain-containing protein); PHISCL_09031 (Uncharacterized protein); PHISCL_08404 (Splicing factor subunit); PHISCL_04033 (U1 small nuclear ribonucleoprotein C); PHISCL_04876 (Uncharacterized protein); PHISCL_05642 (Uncharacterized protein); PHISCL_03341 (C2H2-type domain-containing protein); PHISCL_03410 (Small nuclear ribonucleoprotein); PHISCL_04460 (Splicing factor); PHISCL_08733 (Small nuclear ribonucleoprotein); PHISCL_02962 (Small nuclear ribonucleoprotein Sm D2); PHISCL_05913 (Factor ini1); PHISCL_00690 (Pre-mRNA-splicing factor rse1); PHISCL_06402 (Uncharacterized protein); PHISCL_06197 (SF3b1 domain-containing protein); PHISCL_01612 (Splicing factor 3b); PHISCL_01487 (RRM domain-containing protein); PHISCL_01099 (Small nuclear ribonucleoprotein); PHISCL_01714 (RRM domain-containing protein)
U2 snRNP: PHISCL_07677 (Matrin-type domain-containing protein); PHISCL_09031 (Uncharacterized protein); PHISCL_08404 (Splicing factor subunit); PHISCL_04876 (Uncharacterized protein); PHISCL_03341 (C2H2-type domain-containing protein); PHISCL_04460 (Splicing factor); PHISCL_05913 (Factor ini1); PHISCL_00690 (Pre-mRNA-splicing factor rse1); PHISCL_06402 (Uncharacterized protein); PHISCL_06197 (SF3b1 domain-containing protein); PHISCL_01612 (Splicing factor 3b); PHISCL_01714 (RRM domain-containing protein)
U2 snRNP: PHISCL_00690 (Pre-mRNA-splicing factor rse1); PHISCL_06402 (Uncharacterized protein); PHISCL_06197 (SF3b1 domain-containing protein); PHISCL_01612 (Splicing factor 3b); PHISCL_01714 (RRM domain-containing protein)
Mixed, incl. SWAP/Surp, and U2 snRNP binding: PHISCL_07677 (Matrin-type domain-containing protein); PHISCL_09031 (Uncharacterized protein); PHISCL_04876 (Uncharacterized protein); PHISCL_03341 (C2H2-type domain-containing protein); PHISCL_04460 (Splicing factor)
U4 snRNP, and SLBP independent Processing of Histone Pre-mRNAs: PHISCL_10213 (Small nuclear ribonucleoprotein Sm D3); PHISCL_09309 (Uncharacterized protein); PHISCL_05642 (Uncharacterized protein); PHISCL_08733 (Small nuclear ribonucleoprotein); PHISCL_02962 (Small nuclear ribonucleoprotein Sm D2)
Mixed, incl. Domain of unknown function DUF2235, and Toxin biosynthetic process: PHISCL_10166 (Ankyrin repeat protein); PHISCL_08853 (TauD domain-containing protein); PHISCL_09021 (Ankyrin repeat protein); PHISCL_10206 (Ankyrin repeat protein); PHISCL_07732 (Uncharacterized protein); PHISCL_07886 (Rossmann fold oxidoreductase); PHISCL_07314 (Uncharacterized protein); PHISCL_06668 (Fructosamine kinase); PHISCL_06634 (3-hydroxyacyl-CoA dehydrogenase); PHISCL_06177 (Uncharacterized protein); PHISCL_06174 (DUF2235 domain-containing protein); PHISCL_07972 (Uncharacterized protein); PHISCL_06379 (Polygalacturonase); PHISCL_03664 (Sugar and other transporter); PHISCL_07070 (TAM domain methyltransferase); PHISCL_08979 (DUF2235 domain-containing protein); PHISCL_02338 (Conserved glutamic acid-rich protein); PHISCL_04998 (CorA-like Mg2+ transporter protein); PHISCL_00746 (Uncharacterized protein); PHISCL_05825 (DUF2235 domain-containing protein)
U4/U6 x U5 tri-snRNP complex, and SLBP independent Processing of Histone Pre-mRNAs: PHISCL_10205 (Uncharacterized protein); PHISCL_09655 (WD repeat-containing protein); PHISCL_09599 (Spliceosomal protein DIB1); PHISCL_09210 (Helicase); PHISCL_08242 (Uncharacterized protein); PHISCL_07613 (Factor 8); PHISCL_11209 (Factor 8); PHISCL_09003 (DNA binding protein SART-1); PHISCL_07368 (Factor 8); PHISCL_06392 (Uncharacterized protein); PHISCL_07612 (Factor 8); PHISCL_05643 (DUF866 domain-containing protein); PHISCL_08939 (Tr-type G domain-containing protein); PHISCL_04886 (Splicing factor); PHISCL_09063 (WD_REPEATS_REGION domain-containing protein); PHISCL_08940 (Uncharacterized protein); PHISCL_01702 (Factor Prp1)
U4/U6 x U5 tri-snRNP complex: PHISCL_09655 (WD repeat-containing protein); PHISCL_09210 (Helicase); PHISCL_08242 (Uncharacterized protein); PHISCL_09003 (DNA binding protein SART-1); PHISCL_06392 (Uncharacterized protein); PHISCL_08939 (Tr-type G domain-containing protein); PHISCL_04886 (Splicing factor); PHISCL_09063 (WD_REPEATS_REGION domain-containing protein); PHISCL_08940 (Uncharacterized protein); PHISCL_01702 (Factor Prp1)
Mixed, incl. Elongation factor G, domain IV, and Pre-mRNA-splicing factor Syf1-like: PHISCL_09655 (WD repeat-containing protein); PHISCL_09210 (Helicase); PHISCL_06392 (Uncharacterized protein); PHISCL_08940 (Uncharacterized protein); PHISCL_01702 (Factor Prp1)
Mixed, incl. Domain of unknown function DUF2235, and Fructosamine kinase: PHISCL_10166 (Ankyrin repeat protein); PHISCL_09021 (Ankyrin repeat protein); PHISCL_10206 (Ankyrin repeat protein); PHISCL_07886 (Rossmann fold oxidoreductase); PHISCL_07314 (Uncharacterized protein); PHISCL_06668 (Fructosamine kinase); PHISCL_06177 (Uncharacterized protein); PHISCL_06174 (DUF2235 domain-containing protein); PHISCL_06379 (Polygalacturonase); PHISCL_03664 (Sugar and other transporter); PHISCL_07070 (TAM domain methyltransferase); PHISCL_08979 (DUF2235 domain-containing protein); PHISCL_04998 (CorA-like Mg2+ transporter protein); PHISCL_05825 (DUF2235 domain-containing protein)
Dim1 family, and GYF domain: PHISCL_10943 (Mitosis protein dim1); PHISCL_10667 (Factor 8); PHISCL_08748 (DNA helicase); PHISCL_11072 (Mitosis protein dim1); PHISCL_04904 (GYF domain-containing protein)
Mixed, incl. FF domain, and Zinc finger, double-stranded RNA binding: PHISCL_08022 (FF domain protein); PHISCL_03594 (RNA binding protein); PHISCL_02965 (Micro-fibrillar-associated protein); PHISCL_05590 (C2H2 finger domain protein); PHISCL_02862 (Ubiquitin-like domain-containing protein)
Mixed, incl. Domain of unknown function DUF2235, and CorA-like Mg2+ transporter protein: PHISCL_10206 (Ankyrin repeat protein); PHISCL_07314 (Uncharacterized protein); PHISCL_07070 (TAM domain methyltransferase); PHISCL_08979 (DUF2235 domain-containing protein); PHISCL_04998 (CorA-like Mg2+ transporter protein); PHISCL_05825 (DUF2235 domain-containing protein)
Spliceosomal complex: PHISCL_09695 (Pre-mRNA-splicing factor cwc-22); PHISCL_09678 (Pre-mRNA-splicing factor CWC25); PHISCL_08607 (Pre-mRNA-splicing factor isy1); PHISCL_08232 (Factor PRP46); PHISCL_08344 (WD repeat protein); PHISCL_07967 (Peptidyl-prolyl cis-trans isomerase); PHISCL_07916 (RNA helicase); PHISCL_09149 (Pre-mRNA-splicing factor isy1); PHISCL_10849 (Uncharacterized protein); PHISCL_07310 (ATP-dependent RNA helicase); PHISCL_06905 (Factor cef-1); PHISCL_06418 (Uncharacterized protein); PHISCL_05990 (Pre-mRNA-splicing factor CWC26); PHISCL_06090 (Pre-mRNA-splicing factor slu-7); PHISCL_05314 (mRNA splicing protein); PHISCL_05000 (RRM domain-containing protein); PHISCL_10106 (Pre-mRNA-splicing factor CWC26); PHISCL_05068 (Uncharacterized protein); PHISCL_05966 (RRM domain-containing protein); PHISCL_09380 (Peptidyl-prolyl cis-trans isomerase); PHISCL_03408 (Pre-mRNA-splicing factor SYF1); PHISCL_09320 (Pre-mRNA-processing protein 45); PHISCL_04933 (Splicing factor); PHISCL_03655 (Uncharacterized protein); PHISCL_03926 (Uncharacterized protein); PHISCL_02918 (Uncharacterized protein); PHISCL_01824 (DUF1716 domain protein); PHISCL_01351 (BCAS2 domain-containing protein); PHISCL_07524 (FHA domain protein SNIP1); PHISCL_04887 (Uncharacterized protein); PHISCL_04752 (Cell cycle control protein); PHISCL_07042 (Pre-mRNA-splicing factor SYF2); PHISCL_02612 (Uncharacterized protein); PHISCL_00515 (Peptidyl-prolyl cis-trans isomerase); PHISCL_05532 (Uncharacterized protein); PHISCL_03690 (Peptidyl-prolyl cis-trans isomerase); PHISCL_05867 (Splicing factor); PHISCL_02001 (Cwf21 domain-containing protein); PHISCL_01484 (Cell cycle control protein); PHISCL_02656 (U2 snRNP component IST3); PHISCL_02906 (RNA helicase); PHISCL_00270 (Pre-mRNA-splicing factor); PHISCL_00199 (PPIase cyclophilin-type domain-containing protein); PHISCL_00816 (PWI domain-containing protein)
Mixed, incl. Catalytic step 2 spliceosome, and RES complex: PHISCL_09695 (Pre-mRNA-splicing factor cwc-22); PHISCL_09678 (Pre-mRNA-splicing factor CWC25); PHISCL_08607 (Pre-mRNA-splicing factor isy1); PHISCL_08232 (Factor PRP46); PHISCL_08344 (WD repeat protein); PHISCL_07967 (Peptidyl-prolyl cis-trans isomerase); PHISCL_07916 (RNA helicase); PHISCL_09149 (Pre-mRNA-splicing factor isy1); PHISCL_10849 (Uncharacterized protein); PHISCL_07310 (ATP-dependent RNA helicase); PHISCL_06905 (Factor cef-1); PHISCL_06418 (Uncharacterized protein); PHISCL_05990 (Pre-mRNA-splicing factor CWC26); PHISCL_06090 (Pre-mRNA-splicing factor slu-7); PHISCL_05314 (mRNA splicing protein); PHISCL_05000 (RRM domain-containing protein); PHISCL_10106 (Pre-mRNA-splicing factor CWC26); PHISCL_05068 (Uncharacterized protein); PHISCL_05966 (RRM domain-containing protein); PHISCL_09380 (Peptidyl-prolyl cis-trans isomerase); PHISCL_03408 (Pre-mRNA-splicing factor SYF1); PHISCL_09320 (Pre-mRNA-processing protein 45); PHISCL_04933 (Splicing factor); PHISCL_03655 (Uncharacterized protein); PHISCL_01824 (DUF1716 domain protein); PHISCL_01351 (BCAS2 domain-containing protein); PHISCL_07524 (FHA domain protein SNIP1); PHISCL_04887 (Uncharacterized protein); PHISCL_07042 (Pre-mRNA-splicing factor SYF2); PHISCL_02612 (Uncharacterized protein); PHISCL_00515 (Peptidyl-prolyl cis-trans isomerase); PHISCL_05532 (Uncharacterized protein); PHISCL_05867 (Splicing factor); PHISCL_02001 (Cwf21 domain-containing protein); PHISCL_01484 (Cell cycle control protein); PHISCL_02656 (U2 snRNP component IST3); PHISCL_02906 (RNA helicase); PHISCL_00270 (Pre-mRNA-splicing factor); PHISCL_00199 (PPIase cyclophilin-type domain-containing protein)
Prp19 complex, and mRNA Splicing - Major Pathway: PHISCL_09695 (Pre-mRNA-splicing factor cwc-22); PHISCL_09678 (Pre-mRNA-splicing factor CWC25); PHISCL_08607 (Pre-mRNA-splicing factor isy1); PHISCL_08232 (Factor PRP46); PHISCL_07916 (RNA helicase); PHISCL_09149 (Pre-mRNA-splicing factor isy1); PHISCL_10849 (Uncharacterized protein); PHISCL_07310 (ATP-dependent RNA helicase); PHISCL_06905 (Factor cef-1); PHISCL_06418 (Uncharacterized protein); PHISCL_06090 (Pre-mRNA-splicing factor slu-7); PHISCL_05314 (mRNA splicing protein); PHISCL_05000 (RRM domain-containing protein); PHISCL_10106 (Pre-mRNA-splicing factor CWC26); PHISCL_05068 (Uncharacterized protein); PHISCL_05966 (RRM domain-containing protein); PHISCL_03408 (Pre-mRNA-splicing factor SYF1); PHISCL_09320 (Pre-mRNA-processing protein 45); PHISCL_03655 (Uncharacterized protein); PHISCL_01824 (DUF1716 domain protein); PHISCL_01351 (BCAS2 domain-containing protein); PHISCL_07524 (FHA domain protein SNIP1); PHISCL_04887 (Uncharacterized protein); PHISCL_07042 (Pre-mRNA-splicing factor SYF2); PHISCL_02612 (Uncharacterized protein); PHISCL_05532 (Uncharacterized protein); PHISCL_05867 (Splicing factor); PHISCL_02001 (Cwf21 domain-containing protein); PHISCL_01484 (Cell cycle control protein); PHISCL_02656 (U2 snRNP component IST3); PHISCL_00270 (Pre-mRNA-splicing factor); PHISCL_00199 (PPIase cyclophilin-type domain-containing protein)
Prp19 complex, and Catalytic step 2 spliceosome: PHISCL_09695 (Pre-mRNA-splicing factor cwc-22); PHISCL_09678 (Pre-mRNA-splicing factor CWC25); PHISCL_08607 (Pre-mRNA-splicing factor isy1); PHISCL_07916 (RNA helicase); PHISCL_09149 (Pre-mRNA-splicing factor isy1); PHISCL_10849 (Uncharacterized protein); PHISCL_07310 (ATP-dependent RNA helicase); PHISCL_06418 (Uncharacterized protein); PHISCL_06090 (Pre-mRNA-splicing factor slu-7); PHISCL_05314 (mRNA splicing protein); PHISCL_05000 (RRM domain-containing protein); PHISCL_10106 (Pre-mRNA-splicing factor CWC26); PHISCL_05068 (Uncharacterized protein); PHISCL_05966 (RRM domain-containing protein); PHISCL_03408 (Pre-mRNA-splicing factor SYF1); PHISCL_09320 (Pre-mRNA-processing protein 45); PHISCL_07524 (FHA domain protein SNIP1); PHISCL_04887 (Uncharacterized protein); PHISCL_07042 (Pre-mRNA-splicing factor SYF2); PHISCL_05532 (Uncharacterized protein); PHISCL_05867 (Splicing factor); PHISCL_02001 (Cwf21 domain-containing protein); PHISCL_01484 (Cell cycle control protein); PHISCL_02656 (U2 snRNP component IST3); PHISCL_00270 (Pre-mRNA-splicing factor); PHISCL_00199 (PPIase cyclophilin-type domain-containing protein)
Mixed, incl. Prp19 complex, and Generation of catalytic spliceosome for second transesterification step: PHISCL_09695 (Pre-mRNA-splicing factor cwc-22); PHISCL_09678 (Pre-mRNA-splicing factor CWC25); PHISCL_08607 (Pre-mRNA-splicing factor isy1); PHISCL_09149 (Pre-mRNA-splicing factor isy1); PHISCL_06418 (Uncharacterized protein); PHISCL_06090 (Pre-mRNA-splicing factor slu-7); PHISCL_05314 (mRNA splicing protein); PHISCL_05000 (RRM domain-containing protein); PHISCL_05068 (Uncharacterized protein); PHISCL_05966 (RRM domain-containing protein); PHISCL_03408 (Pre-mRNA-splicing factor SYF1); PHISCL_09320 (Pre-mRNA-processing protein 45); PHISCL_04887 (Uncharacterized protein); PHISCL_07042 (Pre-mRNA-splicing factor SYF2); PHISCL_05532 (Uncharacterized protein); PHISCL_05867 (Splicing factor); PHISCL_02001 (Cwf21 domain-containing protein); PHISCL_01484 (Cell cycle control protein); PHISCL_00270 (Pre-mRNA-splicing factor)
Generation of catalytic spliceosome for second transesterification step, and Prp19 complex: PHISCL_09695 (Pre-mRNA-splicing factor cwc-22); PHISCL_09678 (Pre-mRNA-splicing factor CWC25); PHISCL_09149 (Pre-mRNA-splicing factor isy1); PHISCL_06418 (Uncharacterized protein); PHISCL_06090 (Pre-mRNA-splicing factor slu-7); PHISCL_05314 (mRNA splicing protein); PHISCL_05068 (Uncharacterized protein); PHISCL_07042 (Pre-mRNA-splicing factor SYF2); PHISCL_05867 (Splicing factor); PHISCL_02001 (Cwf21 domain-containing protein)
Mixed, incl. mRNA branch site recognition, and Initiation factor eIF-4 gamma, MA3: PHISCL_09695 (Pre-mRNA-splicing factor cwc-22); PHISCL_06418 (Uncharacterized protein); PHISCL_06090 (Pre-mRNA-splicing factor slu-7); PHISCL_07042 (Pre-mRNA-splicing factor SYF2); PHISCL_05867 (Splicing factor)
Mixed, incl. Catalytic step 1 spliceosome, and AAA domain: PHISCL_05000 (RRM domain-containing protein); PHISCL_05966 (RRM domain-containing protein); PHISCL_03408 (Pre-mRNA-splicing factor SYF1); PHISCL_09320 (Pre-mRNA-processing protein 45); PHISCL_04887 (Uncharacterized protein); PHISCL_05532 (Uncharacterized protein); PHISCL_01484 (Cell cycle control protein); PHISCL_00270 (Pre-mRNA-splicing factor)
RES complex, and Generation of catalytic spliceosome for first transesterification step: PHISCL_07916 (RNA helicase); PHISCL_10106 (Pre-mRNA-splicing factor CWC26); PHISCL_07524 (FHA domain protein SNIP1); PHISCL_02656 (U2 snRNP component IST3); PHISCL_00199 (PPIase cyclophilin-type domain-containing protein)
Pre-mRNA-splicing factor Cwf15/Cwc15, and Prp19 complex: PHISCL_08232 (Factor PRP46); PHISCL_06905 (Factor cef-1); PHISCL_01824 (DUF1716 domain protein); PHISCL_01351 (BCAS2 domain-containing protein); PHISCL_02612 (Uncharacterized protein)
Mixed, incl. DEx/H-box helicases activate type I IFN and inflammatory cytokines production, and Negative regulation of protein kinase activity: PHISCL_07049 (DEAD DEAH box helicase); PHISCL_07050 (DEAD DEAH box helicase); PHISCL_06892 (DUF1168 domain protein); PHISCL_08807 (XAP5 domain protein); PHISCL_07134 (Uncharacterized protein); PHISCL_04074 (Sde2_N_Ubi domain-containing protein)
Mixed, incl. RNA Polymerase II Transcription Termination, and Prespliceosome: PHISCL_10931 (SF1-HH domain-containing protein); PHISCL_10334 (Uncharacterized protein); PHISCL_09487 (Rna-binding protein); PHISCL_08913 (Arsenite resistance protein Ars2); PHISCL_09769 (Rna-binding protein); PHISCL_07974 (mRNA binding post-transcriptional regulator); PHISCL_07861 (Uncharacterized protein); PHISCL_07868 (Polyadenylate-binding protein 2); PHISCL_07091 (Rna binding-protein); PHISCL_07389 (RNA-binding protein 8A); PHISCL_07472 (RRM); PHISCL_10299 (Uncharacterized protein); PHISCL_06723 (Kinase, PRP4); PHISCL_09858 (Uncharacterized protein); PHISCL_09830 (Cap binding protein); PHISCL_05609 (Pre-RNA splicing factor Srp2); PHISCL_10558 (Uncharacterized protein); PHISCL_05259 (SAP domain protein); PHISCL_11152 (Uncharacterized protein); PHISCL_05213 (Uncharacterized protein); PHISCL_05159 (Uncharacterized protein); PHISCL_04932 (Sin3-associated polypeptide Sap18); PHISCL_10010 (Glycine-rich RNA-binding protein); PHISCL_09859 (Uncharacterized protein); PHISCL_03465 (WD repeat-containing protein); PHISCL_05040 (ABM domain-containing protein); PHISCL_02789 (Formin binding protein); PHISCL_07433 (Pre-mRNA-splicing factor spp2); PHISCL_02509 (Nuclear cap-binding protein subunit 2); PHISCL_05912 (Pinin SDK memA); PHISCL_01674 (GH16 domain-containing protein); PHISCL_03342 (Uncharacterized protein); PHISCL_01406 (Uncharacterized protein); PHISCL_01348 (GAL4); PHISCL_06320 (Uncharacterized protein); PHISCL_01032 (Transformer-SR ribonucleoprotein); PHISCL_01267 (Mago nashi); PHISCL_01503 (Uncharacterized protein); PHISCL_05689 (Uncharacterized protein); PHISCL_01270 (RRM domain-containing protein); PHISCL_06393 (Pre-mRNA-processing factor 39); PHISCL_00441 (Glutamine-serine rich protein MS8); PHISCL_05608 (Electron transfer flavoprotein-ubiquinone oxidoreductase); PHISCL_00269 (Nuclear matrix protein); PHISCL_05504 (Splicing factor U2AF); PHISCL_01051 (U2 snRNP auxiliary factor large subunit); PHISCL_03196 (C2H2 finger domain protein); PHISCL_01494 (RNA annealing protein); PHISCL_01495 (RNA annealing protein); PHISCL_01857 (SUR7/PalI family)
Mixed, incl. mRNA export from nucleus, and Exon-exon junction complex: PHISCL_10334 (Uncharacterized protein); PHISCL_08913 (Arsenite resistance protein Ars2); PHISCL_07868 (Polyadenylate-binding protein 2); PHISCL_07091 (Rna binding-protein); PHISCL_07389 (RNA-binding protein 8A); PHISCL_10299 (Uncharacterized protein); PHISCL_06723 (Kinase, PRP4); PHISCL_09858 (Uncharacterized protein); PHISCL_09830 (Cap binding protein); PHISCL_10558 (Uncharacterized protein); PHISCL_05259 (SAP domain protein); PHISCL_11152 (Uncharacterized protein); PHISCL_04932 (Sin3-associated polypeptide Sap18); PHISCL_09859 (Uncharacterized protein); PHISCL_03465 (WD repeat-containing protein); PHISCL_05040 (ABM domain-containing protein); PHISCL_07433 (Pre-mRNA-splicing factor spp2); PHISCL_02509 (Nuclear cap-binding protein subunit 2); PHISCL_05912 (Pinin SDK memA); PHISCL_03342 (Uncharacterized protein); PHISCL_01406 (Uncharacterized protein); PHISCL_01348 (GAL4); PHISCL_06320 (Uncharacterized protein); PHISCL_01267 (Mago nashi); PHISCL_01270 (RRM domain-containing protein); PHISCL_00269 (Nuclear matrix protein); PHISCL_03196 (C2H2 finger domain protein); PHISCL_01494 (RNA annealing protein); PHISCL_01495 (RNA annealing protein); PHISCL_01857 (SUR7/PalI family)
Mixed, incl. Transcription export complex, and Nuclear cap binding complex: PHISCL_08913 (Arsenite resistance protein Ars2); PHISCL_07868 (Polyadenylate-binding protein 2); PHISCL_07091 (Rna binding-protein); PHISCL_07389 (RNA-binding protein 8A); PHISCL_09858 (Uncharacterized protein); PHISCL_09830 (Cap binding protein); PHISCL_05259 (SAP domain protein); PHISCL_11152 (Uncharacterized protein); PHISCL_04932 (Sin3-associated polypeptide Sap18); PHISCL_09859 (Uncharacterized protein); PHISCL_03465 (WD repeat-containing protein); PHISCL_05040 (ABM domain-containing protein); PHISCL_07433 (Pre-mRNA-splicing factor spp2); PHISCL_02509 (Nuclear cap-binding protein subunit 2); PHISCL_05912 (Pinin SDK memA); PHISCL_03342 (Uncharacterized protein); PHISCL_01406 (Uncharacterized protein); PHISCL_01348 (GAL4); PHISCL_06320 (Uncharacterized protein); PHISCL_01267 (Mago nashi); PHISCL_00269 (Nuclear matrix protein); PHISCL_01494 (RNA annealing protein); PHISCL_01495 (RNA annealing protein); PHISCL_01857 (SUR7/PalI family)
Mixed, incl. Transcription export complex, and Nuclear cap binding complex: PHISCL_08913 (Arsenite resistance protein Ars2); PHISCL_07091 (Rna binding-protein); PHISCL_09858 (Uncharacterized protein); PHISCL_09830 (Cap binding protein); PHISCL_11152 (Uncharacterized protein); PHISCL_09859 (Uncharacterized protein); PHISCL_03465 (WD repeat-containing protein); PHISCL_05040 (ABM domain-containing protein); PHISCL_07433 (Pre-mRNA-splicing factor spp2); PHISCL_02509 (Nuclear cap-binding protein subunit 2); PHISCL_01406 (Uncharacterized protein); PHISCL_01348 (GAL4); PHISCL_06320 (Uncharacterized protein); PHISCL_00269 (Nuclear matrix protein); PHISCL_01494 (RNA annealing protein); PHISCL_01857 (SUR7/PalI family)
Transcription export complex, and Antibiotic biosynthesis monooxygenase: PHISCL_09858 (Uncharacterized protein); PHISCL_09859 (Uncharacterized protein); PHISCL_03465 (WD repeat-containing protein); PHISCL_05040 (ABM domain-containing protein); PHISCL_07433 (Pre-mRNA-splicing factor spp2); PHISCL_01406 (Uncharacterized protein); PHISCL_01348 (GAL4); PHISCL_06320 (Uncharacterized protein); PHISCL_00269 (Nuclear matrix protein); PHISCL_01494 (RNA annealing protein)
THO complex: PHISCL_03465 (WD repeat-containing protein); PHISCL_01406 (Uncharacterized protein); PHISCL_01348 (GAL4); PHISCL_06320 (Uncharacterized protein); PHISCL_00269 (Nuclear matrix protein)
Nuclear cap binding complex, and Domain of unknown function DUF4187: PHISCL_08913 (Arsenite resistance protein Ars2); PHISCL_07091 (Rna binding-protein); PHISCL_09830 (Cap binding protein); PHISCL_11152 (Uncharacterized protein); PHISCL_02509 (Nuclear cap-binding protein subunit 2)
Mixed, incl. Exon-exon junction complex, and Regulation of RNA helicase activity: PHISCL_07868 (Polyadenylate-binding protein 2); PHISCL_07389 (RNA-binding protein 8A); PHISCL_05259 (SAP domain protein); PHISCL_04932 (Sin3-associated polypeptide Sap18); PHISCL_05912 (Pinin SDK memA); PHISCL_03342 (Uncharacterized protein); PHISCL_01267 (Mago nashi); PHISCL_01495 (RNA annealing protein)
Mixed, incl. Positive regulation of mRNA splicing, via spliceosome, and Messenger ribonucleoprotein complex assembly: PHISCL_10334 (Uncharacterized protein); PHISCL_10299 (Uncharacterized protein); PHISCL_06723 (Kinase, PRP4); PHISCL_10558 (Uncharacterized protein); PHISCL_01270 (RRM domain-containing protein); PHISCL_03196 (C2H2 finger domain protein)
Prespliceosome, and poly(A) binding: PHISCL_10931 (SF1-HH domain-containing protein); PHISCL_09487 (Rna-binding protein); PHISCL_09769 (Rna-binding protein); PHISCL_07974 (mRNA binding post-transcriptional regulator); PHISCL_07861 (Uncharacterized protein); PHISCL_07472 (RRM); PHISCL_05609 (Pre-RNA splicing factor Srp2); PHISCL_05213 (Uncharacterized protein); PHISCL_05159 (Uncharacterized protein); PHISCL_10010 (Glycine-rich RNA-binding protein); PHISCL_02789 (Formin binding protein); PHISCL_01674 (GH16 domain-containing protein); PHISCL_01032 (Transformer-SR ribonucleoprotein); PHISCL_01503 (Uncharacterized protein); PHISCL_05689 (Uncharacterized protein); PHISCL_06393 (Pre-mRNA-processing factor 39); PHISCL_00441 (Glutamine-serine rich protein MS8); PHISCL_05608 (Electron transfer flavoprotein-ubiquinone oxidoreductase); PHISCL_05504 (Splicing factor U2AF); PHISCL_01051 (U2 snRNP auxiliary factor large subunit)
